S-adenosylmethioninamine biosynthesis in Syntrophaceticus schinkii

Class: Amine and polyamine biosynthesis. Proteins placed by automatic annotation (unreviewed entries).

Sub-pathway: S-adenosylmethioninamine from S-adenosyl-L-methionine
Step 1 of 1: adenosylmethionine decarboxylase (EC 4.1.1.50). Genes: speH (SSCH_360029, A0A0B7MG85)
  S-adenosyl-L-methionine + H(+) = S-adenosyl 3-(methylsulfanyl)propylamine + CO2 [RHEA:15981]
